diphthamide biosynthesis II (eukaryotes)

Organism: Solanum lycopersicum
Source: TomatoCyc table of 20230103 (computationally predicted pathway/genome database)

Reactions in order:
1. S-adenosyl-L-methionine + an L-histidine-[translation elongation factor 2] => a 2-[(3S)-3-amino-3-carboxypropyl]-L-histidine-[translation elongation factor 2] + S-methyl-5'-thioadenosine + H+ (EC 2.5.1.108; RXN-11371)
   enzyme: 2-(3-amino-3-carboxypropyl)histidine synthase, encoded by Solyc06g066300.1, Solyc10g081540.2
2. 4 S-adenosyl-L-methionine + a 2-[(3S)-3-amino-3-carboxypropyl]-L-histidine-[translation elongation factor 2] => a diphthine methyl ester-[translation elongation factor 2] + 4 S-adenosyl-L-homocysteine + 3 H+ (EC 2.1.1.314; RXN-15775)
   enzyme: diphthine synthase, encoded by Solyc04g081310.3
3. a diphthine methyl ester-[translation elongation factor 2] + H2O => a diphthine-[translation elongation factor 2] + methanol + H+ (EC 3.1.1.97; RXN-15776)
   enzyme: methylated diphthine methylhydrolase, encoded by Solyc05g012300.1, Solyc05g012320.1
4. a diphthine-[translation elongation factor 2] + ammonium + ATP => H+ + a diphthamide-[translation elongation factor 2] + AMP + diphosphate (EC 6.3.1.14; DIPHTINE--AMMONIA-LIGASE-RXN)
   enzyme: diphthine—ammonia ligase, encoded by Solyc04g010080.3

Genes (6): Solyc06g066300, Solyc10g081540, Solyc04g081310, Solyc05g012300, Solyc05g012320, Solyc04g010080

Identifier: PWY-7546
Pathway class: Diphthamide Biosynthesis
Evidence in the reference record: computational
